Organism: Populus trichocarpa
Source: MapMan bin assignment (PLAZA 5.0)

Genes assigned to this bin (6):
LOC7482281, LOC7480083, LOC7474953, LOC7468968, LOC7467364, LOC7488720

MapMan bin: Nutrient uptake > metal homeostasis > iron > long-distance iron transport > ferric-citrate complex transporter (FRD)
Identifier: 25.4.2.5.1
Parent bin: Nutrient uptake > metal homeostasis > iron > long-distance iron transport
